Organism: Candidatus Rhabdochlamydia porcellionis 15C, genome GCF_015356815.2 (Chlamydiota); 8 of 18 orthologous groups of one pathway present.

- GpsA, Glycerol-3-phosphate dehydrogenase (COG0240; EC 1.1.1.94): RHAB15C_RS06565 (WP_194845138.1, 332 aa)
  (1) sn-glycerol 3-phosphate + NAD(+) = dihydroxyacetone phosphate + NADH + H(+). (2) sn-glycerol 3-phosphate + NADP(+) = dihydroxyacetone phosphate + NADPH + H(+)
- Dxr, 1-deoxy-D-xylulose 5-phosphate reductoisomerase (COG0743; EC 1.1.1.267): RHAB15C_RS01690 (WP_194845021.1, 380 aa)
  2-C-methyl-D-erythritol 4-phosphate + NADP(+) = 1-deoxy-D-xylulose 5-phosphate + NADPH + H(+)
- IspA, Geranylgeranyl pyrophosphate synthase (COG0142; EC 2.5.1.10): RHAB15C_RS03295 (WP_194845666.1, 280 aa), RHAB15C_RS07055 (WP_194845833.1, 296 aa)
  isopentenyl diphosphate + (2E)-geranyl diphosphate = (2E,6E)-farnesyl diphosphate + diphosphate
- IspD, 2-C-methyl-D-erythritol 4-phosphate cytidylyltransferase (COG1211; EC 2.7.7.60): RHAB15C_RS05355 (WP_194844774.1, 223 aa), RHAB15C_RS06430 (WP_194845161.1, 444 aa)
  2-C-methyl-D-erythritol 4-phosphate + CTP + H(+) = 4-CDP-2-C-methyl-D-erythritol + diphosphate
- IspE, 4-diphosphocytidyl-2-C-methyl-D-erythritol 2-phosphate synthase (COG1947; EC 2.7.1.148): RHAB15C_RS05060 (WP_194844819.1, 286 aa)
  4-CDP-2-C-methyl-D-erythritol + ATP = 4-CDP-2-C-methyl-D-erythritol 2-phosphate + ADP + H(+)
- IspF, 2-C-methyl-D-erythritol 2,4-cyclodiphosphate synthase (COG0245; EC 4.6.1.12): RHAB15C_RS00730 (WP_194845601.1, 161 aa)
  4-CDP-2-C-methyl-D-erythritol 2-phosphate = 2-C-methyl-D-erythritol 2,4-cyclic diphosphate + CMP
- IspG, 4-hydroxy-3-methylbut-2-enyl diphosphate synthase IspG/GcpE (COG0821; EC 1.17.7.1;EC 1.17.7.3): RHAB15C_RS05890 (WP_194845282.1, 648 aa)
  (2E)-4-hydroxy-3-methylbut-2-enyl diphosphate + 2 oxidized [2Fe-2S]-[ferredoxin] + H2O = 2-C-methyl-D-erythritol 2,4-cyclic diphosphate + 2 reduced [2Fe-2S]-[ferredoxin] + H(+); (2E)-4-hydroxy-3-methylbut-2-enyl diphosphate + oxidized [flavodoxin] + H2O + 2 H(+) = 2-C-methyl-D-erythritol 2,4-cyclic diphosphate + reduced [flavodoxin]
- IspH, 4-Hydroxy-3-methylbut-2-enyl diphosphate reductase IspH (COG0761; EC 1.17.7.4): RHAB15C_RS03850 (WP_194845446.1, 307 aa)
  (1) isopentenyl diphosphate + 2 oxidized [2Fe-2S]-[ferredoxin] + H2O = (2E)-4-hydroxy-3-methylbut-2-enyl diphosphate + 2 reduced [2Fe-2S]-[ferredoxin] + 2 H(+). (2) dimethylallyl diphosphate + 2 oxidized [2Fe-2S]-[ferredoxin] + H2O = (2E)-4-hydroxy-3-methylbut-2-enyl diphosphate + 2 reduced [2Fe-2S]-[ferredoxin] + 2 H(+)
Not found in this genome: GlpA (COG0578), DAK1 (COG2376), GldA (COG0371), PksG (COG3425), HMG1 (COG1257), ERG12 (COG1577), ERG8 (COG3890), MVD1 (COG3407), Idi (COG1443), LldD (COG1304)

Pathway or system: Isoprenoid biosynthesis.
